Lipoprotein biosynthesis (diacylglyceryl transfer) in Flexistipes sinusarabici DSM 4947

Class: Protein modification. Proteins placed by automatic annotation (unreviewed entries).

Member: phosphatidylglycerol--prolipoprotein diacylglyceryl transferase (EC 2.5.1.145). Genes: lgt (Flexsi_0235, F8E803)
  L-cysteinyl-[prolipoprotein] + a 1,2-diacyl-sn-glycero-3-phospho-(1'-sn-glycerol) = an S-1,2-diacyl-sn-glyceryl-L-cysteinyl-[prolipoprotein] + sn-glycerol 1-phosphate + H(+) [RHEA:56712]
